Pathway: Ascorbate and aldarate metabolism - Tenacibaculum retecalamus
KEGG pathway trt00053
Organism: Tenacibaculum retecalamus (Prokaryotes > Bacteria > Bacteroidota > Tenacibaculum)
Derived from the reference map by orthology, which does not show that the pathway is active here.
Only part of this genome's gene assignments is listed here.
Class: Metabolism > Carbohydrate metabolism

## UDP-GlcA/GalA biosynthesis, UDP-Glc => UDP-GlcA => UDP-GalA (module M00999, complete in this genome)
1) UDP-glucose => UDP-glucuronate. UDP-glucose + H2O + 2 NAD+ <=> UDP-glucuronate + 2 NADH + 2 H+ (R00286, EC 1.1.1.22). Catalysed by UDPglucose 6-dehydrogenase: PG912_10935.
2) UDP-glucuronate <=> UDP-D-galacturonate (R01385, EC 5.1.3.6). Catalysed by UDP-glucuronate 4-epimerase: PG912_10930.

## Further reactions
* D-Glucuronolactone <=> D-Glucarate. D-Glucuronolactone + NAD+ + 2 H2O <=> D-Glucarate + NADH + H+ (R02957, EC 1.2.1.3). Catalysed by aldehyde dehydrogenase (NAD+): PG912_11585.
* 2,5-Dioxopentanoate <=> 2-Oxoglutarate. 2,5-Dioxopentanoate + NADP+ + H2O <=> 2-Oxoglutarate + NADPH + H+ (R00264, EC 1.2.1.26, 1.2.1.3). Catalysed by aldehyde dehydrogenase (NAD+): PG912_11585; 2,5-dioxopentanoate dehydrogenase: PG912_02475.

## Modules complete in this genome
* UDP-GlcA/GalA biosynthesis, UDP-Glc => UDP-GlcA => UDP-GalA (M00999)
